One subsystem of 754.3 (emmamglass/Bacterial_Pathogens_GENRE_Database), a genome-scale metabolic model of Pasteurella dagmatis: 12 reactions and 13 genes.
The model file names no subsystems; reactions are grouped by the subsystem or pathway that their identifiers have in BiGG, VMH, KEGG or MetaCyc, so a group may be only a fragment of its pathway.
Gene identifiers with a prefix, such as apag:EIA51_08545, appear to be sequence matches in KEGG and can belong to other species.

1. CoA:apo-[acyl-carrier-protein] pantetheinephosphotransferase, EC 2.7.8.-, 2.7.8.7
   CoA + apo-ACP <=> Adenosine 3-5-bisphosphate + ACP  (cytosol)
   Genes: pdag:4362423_00220

2. Acetolactate Synthase, EC 2.2.1.6
   2 Pyruvate + H+ => ALCTT + CO2  (cytosol)
   Genes: pdag:4362423_01063 or pdag:4362423_01663 or pdag:4362423_01664 or pdag:4362423_01064

3. 2,3-Dihydroxy-3-Methylbutanoate:Nadp+ Oxidoreductase (Isomerizing), EC 1.1.1.86
   NADPH + H+ + ALCTT <=> 2,3-Dihydroxy-isovalerate + NADP  (cytosol)
   Genes: pdag:4362423_01604

4. 2,3-Dihydroxy-3-methylbutanoate hydro-lyase, EC 4.2.1.9
   2,3-Dihydroxy-isovalerate => H2O + 3-Methyl-2-oxobutanoate  (cytosol)
   Genes: pdag:4362423_01667

5. ATP:pantothenate 4'-phosphotransferase, EC 2.7.1.33, 2.7.1.34
   Pantetheine + ATP <=> Phosphopantetheine + ADP + H+  (cytosol)
   Genes: pdag:4362423_01653

6. Dephospho-CoA nucleotidohydrolase, EC 3.6.1.9
   Dephospho-CoA + H2O <=> Phosphopantetheine + AMP + 2 H+  (cytosol)
   Genes: pdag:4362423_01603

7. Pantetheine-Phosphate Adenylyltransferase, EC 2.7.7.3
   ATP + Phosphopantetheine => PPi + Dephospho-CoA  (cytosol)
   Genes: pdag:4362423_01453

8. Dephospho-Coa Kinase, EC 2.7.1.24
   ATP + Dephospho-CoA => ADP + CoA + H+  (cytosol)
   Genes: pdag:4362423_00382 or apag:EIA51_08545

9. ATP:pantothenate 4'-phosphotransferase, EC 2.7.1.33
   PAN + ATP <=> 4-phosphopantothenate + ADP + H+  (cytosol)
   Genes: pdag:4362423_01653

10. (R)-4'-Phosphopantothenate:L-Cysteine Ligase, EC 6.3.2.5
   4-phosphopantothenate + CTP + L-Cysteine => PPi + CMP + 2 H+ + (R)-4'-Phosphopantothenoyl-L-cysteine  (cytosol)
   Genes: pdag:4362423_00009

11. ATP:pantothenate 4'-phosphotransferase, EC 2.7.1.33
   N-Pantothenoylcysteine + ATP <=> (R)-4'-Phosphopantothenoyl-L-cysteine + ADP + H+  (cytosol)
   Genes: pdag:4362423_01653

12. N-[(R)-4'-Phosphopantothenoyl]-L-cysteine carboxy-lyase, EC 4.1.1.36
   (R)-4'-Phosphopantothenoyl-L-cysteine + H+ => CO2 + Phosphopantetheine  (cytosol)
   Genes: pdag:4362423_00009

Genes: pdag:4362423_00220, pdag:4362423_01603, pdag:4362423_01453, pdag:4362423_01063, pdag:4362423_01663, pdag:4362423_01664, pdag:4362423_01064, pdag:4362423_01604, pdag:4362423_01653, pdag:4362423_00009, pdag:4362423_00382, apag:EIA51_08545, pdag:4362423_01667

Subsystem: Pantothenate and CoA biosynthesis